# RNA processing > pre-mRNA splicing > U6-associated LSm accessory ribonucleoprotein complex > component LSm1

Organism: Digitaria exilis
Source: MapMan bin assignment (PLAZA 5.0)

Genes assigned to this bin (2):
- Dexi7B01G0008630
- Dexi7A01G0007670

Identifier: 16.2.3.1
Parent bin: RNA processing > pre-mRNA splicing > U6-associated LSm accessory ribonucleoprotein complex
